A KEGG organism pathway
Organism: Megasphaera stantonii (Prokaryotes > Bacteria > other Bacillota > Megasphaera)
The steps and any description are KEGG's general ones. This genome's genes are matched to them by orthology.

[Reactions]
- Acetyl-CoA <=> Acetoacetyl-CoA. 2 Acetyl-CoA <=> CoA + Acetoacetyl-CoA (R00238, EC 2.3.1.9). Catalysed by acetyl-CoA C-acetyltransferase: DKB62_10320, DKB62_10335.
- Acetoacetyl-CoA <=> Acetoacetate. Acetoacetyl-CoA + Acetate <=> Acetoacetate + Acetyl-CoA (R01359, EC 2.8.3.8). Catalysed by acetate CoA/acetoacetate CoA-transferase alpha subunit: DKB62_06935; acetate CoA/acetoacetate CoA-transferase beta subunit: DKB62_06930.
- Pyruvate => (S)-2-Acetolactate. (S)-2-Acetolactate + CO2 <=> 2 Pyruvate (R00226, EC 2.2.1.6). Catalysed by acetolactate synthase I/II/III large subunit: DKB62_02235, ilvB (DKB62_05445); acetolactate synthase I/III small subunit: DKB62_05440.
- Pyruvate => Acetyl-CoA. 2 Reduced ferredoxin + Acetyl-CoA + CO2 + 2 H+ <=> 2 Oxidized ferredoxin + Pyruvate + CoA (R01196, EC 1.2.7.1, 1.2.7.11). Catalysed by pyruvate ferredoxin oxidoreductase delta subunit: DKB62_10570; pyruvate ferredoxin oxidoreductase gamma subunit: DKB62_10565; 2-oxoglutarate/2-oxoacid ferredoxin oxidoreductase subunit alpha: DKB62_07945; 2-oxoglutarate/2-oxoacid ferredoxin oxidoreductase subunit beta: DKB62_07950; pyruvate-ferredoxin/flavodoxin oxidoreductase: nifJ (DKB62_02645), nifJ (DKB62_03505), nifJ (DKB62_02820), nifJ (DKB62_04025).
- Butanoyl-CoA => Crotonoyl-CoA. Butanoyl-CoA + FAD <=> FADH2 + Crotonoyl-CoA (R01175, EC 1.3.8.1). Catalysed by butyryl-CoA dehydrogenase: DKB62_02815, DKB62_11425, DKB62_04105, DKB62_06330, DKB62_06500.
- Butanoyl-CoA <=> Butanoic acid. Butanoyl-CoA + Acetate <=> Butanoic acid + Acetyl-CoA (R01179, EC 2.8.3.8). Catalysed by acetate CoA/acetoacetate CoA-transferase alpha subunit: DKB62_06935; acetate CoA/acetoacetate CoA-transferase beta subunit: DKB62_06930.
- Crotonoyl-CoA <=> (S)-3-Hydroxybutanoyl-CoA. (S)-3-Hydroxybutanoyl-CoA <=> Crotonoyl-CoA + H2O (R03026, EC 4.2.1.150). Catalysed by short-chain-enoyl-CoA hydratase: DKB62_11845, DKB62_06335, DKB62_06155.
- (S)-3-Hydroxybutanoyl-CoA <=> Acetoacetyl-CoA. (S)-3-Hydroxybutanoyl-CoA + NADP+ <=> Acetoacetyl-CoA + NADPH + H+ (R01976, EC 1.1.1.157). Catalysed by 3-hydroxybutyryl-CoA dehydrogenase: DKB62_11840.
- (R)-3-Hydroxybutanoyl-CoA <=> Crotonoyl-CoA. (R)-3-Hydroxybutanoyl-CoA <=> Crotonoyl-CoA + H2O (R03027, EC 4.2.1.55). Catalysed by 3-hydroxybutyryl-CoA dehydratase: DKB62_02810, DKB62_04045, DKB62_04060, DKB62_07640.
- Vinylacetyl-CoA <=> Crotonoyl-CoA (R03031, EC 5.3.3.3). Catalysed by 4-hydroxybutyryl-CoA dehydratase / vinylacetyl-CoA-Delta-isomerase: DKB62_07650, DKB62_02945.
- Glutaconyl-1-CoA => Crotonoyl-CoA. Glutaconyl-1-CoA <=> Crotonoyl-CoA + CO2 (R03028, EC 1.3.8.6, 7.2.4.5). Catalysed by glutaconyl-CoA/methylmalonyl-CoA decarboxylase subunit gamma: DKB62_02260.
- 4-Hydroxybutyryl-CoA <=> Crotonoyl-CoA. 4-Hydroxybutyryl-CoA <=> Crotonoyl-CoA + H2O (R10782, EC 4.2.1.120). Catalysed by 4-hydroxybutyryl-CoA dehydratase / vinylacetyl-CoA-Delta-isomerase: DKB62_07650, DKB62_02945.

The pathway described above: Butanoate metabolism - Megasphaera stantonii
KEGG pathway meg00650
Class: Metabolism > Carbohydrate metabolism
